Propanoate degradation in Streptomyces violaceus subsp. violarus

Class: Organic acid metabolism. Proteins placed by automatic annotation (unreviewed entries).

Member: aconitate hydratase (EC 4.2.1.3). Genes: FHS41_001818 (A0A7W5F0E2)
  citrate = D-threo-isocitrate [RHEA:10336]
Member: 3-isopropylmalate dehydratase (EC 4.2.1.33). Genes: leuC (FHS41_007116, A0A7W5F571)
  (2R,3S)-3-isopropylmalate = (2S)-2-isopropylmalate [RHEA:32287]
